Organism: Flavobacterium weaverense. Proteins placed by automatic annotation (unreviewed entries).

Sub-pathway: protoheme from protoporphyrin-IX
Step 1 of 1: protoporphyrin ferrochelatase (EC 4.98.1.1); coproporphyrin ferrochelatase (EC 4.99.1.9). Genes: hemH (BC961_0950, A0A3M0A0H0)
  heme b + 2 H(+) = protoporphyrin IX + Fe(2+) [RHEA:22584]
  Fe-coproporphyrin III + 2 H(+) = coproporphyrin III + Fe(2+) [RHEA:49572]

Pathway: protoheme biosynthesis (porphyrin-containing compound metabolism) in Flavobacterium weaverense.
